ABC transporters - Actinospongiicola halichondriae
KEGG pathway ahai02010
Organism: Actinospongiicola halichondriae (Prokaryotes > Bacteria > Actinomycetota > Actinospongiicola)
Derived from the reference map by orthology, which does not show that the pathway is active here.
Only part of this genome's gene assignments is listed here.
Class: Environmental Information Processing > Membrane transport

The ATP-binding cassette (ABC) transporters form one of the largest known protein families, and are widespread in bacteria, archaea, and eukaryotes. They couple ATP hydrolysis to active transport of a wide variety of substrates such as ions, sugars, lipids, sterols, peptides, proteins, and drugs. The structure of a prokaryotic ABC transporter usually consists of three components; typically two integral membrane proteins each having six transmembrane segments, two peripheral proteins that bind and hydrolyze ATP, and a periplasmic (or lipoprotein) substrate-binding protein. Many of the genes for the three components form operons as in fact observed in many bacterial and archaeal genomes. On the other hand, in a typical eukaryotic ABC transporter, the membrane spanning protein and the ATP-binding protein are fused, forming a multi-domain protein with the membrane-spanning domain (MSD) and the nucleotide-binding domain (NBD).

[Interactions and regulation (reference wiring, genes placed by orthology)]
- Orthophosphate is linked to the complex of pstB + pstA + pstC (relation type not given).
- Molybdate is linked to modA (relation type not given).
- Betaine/Choline/L-Proline is linked to AB8619_04265 [opuBD] (relation type not given).
- L-Valine/L-Leucine/L-Isoleucine is linked to the complex of AB8619_08530 [livF] + AB8619_04830 [livM] (relation type not given).
- Urea is linked to the complex of AB8619_01485 [urtE] + urtD + urtC + urtB + urtA (relation type not given).
- Oligopeptide is linked to AB8619_07210 [oppA] (relation type not given).
- Adenosine/Inosine/Uridine is linked to AB8619_13345 [bmpA] (relation type not given).
- Cobalt ion is linked to the complex of cbiQ + AB8619_03135 [cbiO] (relation type not given).
- Nickel is linked to the complex of cbiQ + AB8619_03135 [cbiO] (relation type not given).

[Genes]
- AB8619_08530: ABC transporter ATP-binding protein [K01996]
- AB8619_04830: branched-chain amino acid ABC transporter permease [K01998]
- AB8619_03135: energy-coupling factor ABC transporter ATP-binding protein [K02006]
- cbiQ (AB8619_03140): cobalt/nickel transport system permease protein [K02008]
- modA (AB8619_00755): molybdate transport system substrate-binding protein [K02020]
- pstB (AB8619_15435): phosphate ABC transporter ATP-binding protein PstB [K02036; EC 7.3.2.1]
- pstC (AB8619_15445): phosphate transport system permease protein [K02037]
- pstA (AB8619_15440): phosphate transport system permease protein [K02038]
- AB8619_04265: ABC transporter permease [K05846]
- AB8619_13345: BMP family ABC transporter substrate-binding protein [K07335]
- ftsE (AB8619_12335): cell division transport system ATP-binding protein [K09812]
- urtA (AB8619_01465): urea transport system substrate-binding protein [K11959]
- urtB (AB8619_01470): urea transport system permease protein [K11960]
- urtC (AB8619_01475): urea transport system permease protein [K11961]
- urtD (AB8619_01480): urea transport system ATP-binding protein [K11962]
- AB8619_01485: ATP-binding cassette domain-containing protein [K11963]
- AB8619_07210: ABC transporter substrate-binding protein [K15580]
